# Peptidoglycan biosynthesis - Planktothrix rubescens
KEGG pathway prun00550
Organism: Planktothrix rubescens (Prokaryotes > Bacteria > Cyanobacteriota > Planktothrix)
Derived from the reference map by orthology, which does not show that the pathway is active here.
Class: Metabolism > Glycan biosynthesis and metabolism

Peptidoglycan is a macromolecule made of long aminosugar strands cross-linked by short peptides. It forms the cell wall in bacteria surrounding the cytoplasmic membrane. The glycan strands are typically comprised of repeating N-acetylglucosamine (GlcNAc) and N-acetylmuramic acid (MurNAc) disaccharides. Each MurNAc is linked to a peptide of three to five amino acid residues. Disaccharide subunits are first assembled on the cytoplasmic side of the bacterial membrane on a polyisoprenoid anchor (lipid I and II). Polymerization of disaccharide subunits by transglycosylases and cross-linking of glycan strands by transpeptidases occur on the other side of the membrane. Bacterial cell wall biosynthesis inhibitors form a major class of antibiotics.

Reactions:
UDP-N-acetyl-alpha-D-glucosamine => UDP-N-acetyl-3-(1-carboxyvinyl)-D-glucosamine. Phosphoenolpyruvate + UDP-N-acetyl-alpha-D-glucosamine <=> UDP-N-acetyl-3-(1-carboxyvinyl)-D-glucosamine + Orthophosphate (R00660, EC 2.5.1.7). Catalysed by UDP-N-acetylglucosamine 1-carboxyvinyltransferase: murA (PCC7821_04373).
UDP-N-acetyl-3-(1-carboxyvinyl)-D-glucosamine => UDP-N-acetylmuramate. UDP-N-acetylmuramate + NAD+ <=> UDP-N-acetyl-3-(1-carboxyvinyl)-D-glucosamine + NADH + H+ (R03191, EC 1.3.1.98). Catalysed by UDP-N-acetylmuramate dehydrogenase: murB (PCC7821_01888).
UDP-N-acetylmuramate => UDP-N-acetylmuramoyl-L-alanine. ATP + UDP-N-acetylmuramate + L-Alanine <=> ADP + Orthophosphate + UDP-N-acetylmuramoyl-L-alanine (R03193, EC 6.3.2.8). Catalysed by UDP-N-acetylmuramate--alanine ligase: murC (PCC7821_01887).
UDP-N-acetylmuramoyl-L-alanine => UDP-N-acetylmuramoyl-L-alanyl-D-glutamate. ATP + UDP-N-acetylmuramoyl-L-alanine + D-Glutamate <=> ADP + Orthophosphate + UDP-N-acetylmuramoyl-L-alanyl-D-glutamate (R02783, EC 6.3.2.9). Catalysed by UDP-N-acetylmuramoylalanine--D-glutamate ligase: murD (PCC7821_00549).
UDP-N-acetylmuramoyl-L-alanyl-gamma-D-glutamyl-L-lysine + D-Alanyl-D-alanine => UDPMurNAc(oyl-L-Ala-D-gamma-Glu-L-Lys-D-Ala-D-Ala). ATP + UDP-N-acetylmuramoyl-L-alanyl-gamma-D-glutamyl-L-lysine + D-Alanyl-D-alanine <=> ADP + Orthophosphate + UDPMurNAc(oyl-L-Ala-D-gamma-Glu-L-Lys-D-Ala-D-Ala) (R04573, EC 6.3.2.10). Catalysed by UDP-N-acetylmuramoyl-tripeptide--D-alanyl-D-alanine ligase: murF (PCC7821_03175).
UDPMurNAc(oyl-L-Ala-D-gamma-Glu-L-Lys-D-Ala-D-Ala) + di-trans,poly-cis-Undecaprenyl phosphate => MurAc(oyl-L-Ala-D-gamma-Glu-L-Lys-D-Ala-D-Ala)-diphospho-undecaprenol. UDPMurNAc(oyl-L-Ala-D-gamma-Glu-L-Lys-D-Ala-D-Ala) + di-trans,poly-cis-Undecaprenyl phosphate <=> UMP + MurAc(oyl-L-Ala-D-gamma-Glu-L-Lys-D-Ala-D-Ala)-diphospho-undecaprenol (R05629, EC 2.7.8.13). Catalysed by phospho-N-acetylmuramoyl-pentapeptide-transferase: mraY (PCC7821_03160).
MurAc(oyl-L-Ala-D-gamma-Glu-L-Lys-D-Ala-D-Ala)-diphospho-undecaprenol => Undecaprenyl-diphospho-N-acetylmuramoyl-(N-acetylglucosamine)-L-alanyl-gamma-D-glutamyl-L-lysyl-D-alanyl-D-alanine. MurAc(oyl-L-Ala-D-gamma-Glu-L-Lys-D-Ala-D-Ala)-diphospho-undecaprenol + UDP-N-acetyl-alpha-D-glucosamine <=> Undecaprenyl-diphospho-N-acetylmuramoyl-(N-acetylglucosamine)-L-alanyl-gamma-D-glutamyl-L-lysyl-D-alanyl-D-alanine + UDP (R05662, EC 2.4.1.227). Catalysed by UDP-N-acetylglucosamine--N-acetylmuramyl-(pentapeptide) pyrophosphoryl-undecaprenol N-acetylglucosamine transferase: murG (PCC7821_04660).
UDP-N-acetylmuramoyl-L-alanyl-D-glutamate => UDP-N-acetylmuramoyl-L-alanyl-gamma-D-glutamyl-meso-2,6-diaminopimelate. ATP + UDP-N-acetylmuramoyl-L-alanyl-D-glutamate + meso-2,6-Diaminoheptanedioate <=> ADP + Orthophosphate + UDP-N-acetylmuramoyl-L-alanyl-gamma-D-glutamyl-meso-2,6-diaminopimelate (R02788, EC 6.3.2.13). Catalysed by UDP-N-acetylmuramoyl-L-alanyl-D-glutamate--2,6-diaminopimelate ligase: murE (PCC7821_03717).
UDP-N-acetylmuramoyl-L-alanyl-gamma-D-glutamyl-meso-2,6-diaminopimelate + D-Alanyl-D-alanine => UDP-N-acetylmuramoyl-L-alanyl-D-glutamyl-6-carboxy-L-lysyl-D-alanyl-D-alanine. ATP + UDP-N-acetylmuramoyl-L-alanyl-gamma-D-glutamyl-meso-2,6-diaminopimelate + D-Alanyl-D-alanine <=> ADP + Orthophosphate + UDP-N-acetylmuramoyl-L-alanyl-D-glutamyl-6-carboxy-L-lysyl-D-alanyl-D-alanine (R04617, EC 6.3.2.10). Catalysed by UDP-N-acetylmuramoyl-tripeptide--D-alanyl-D-alanine ligase: murF.
UDP-N-acetylmuramoyl-L-alanyl-D-glutamyl-6-carboxy-L-lysyl-D-alanyl-D-alanine + di-trans,poly-cis-Undecaprenyl phosphate => Undecaprenyl-diphospho-N-acetylmuramoyl-L-alanyl-D-glutamyl-meso-2,6-diaminopimeloyl-D-alanyl-D-alanine. UDP-N-acetylmuramoyl-L-alanyl-D-glutamyl-6-carboxy-L-lysyl-D-alanyl-D-alanine + di-trans,poly-cis-Undecaprenyl phosphate <=> UMP + Undecaprenyl-diphospho-N-acetylmuramoyl-L-alanyl-D-glutamyl-meso-2,6-diaminopimeloyl-D-alanyl-D-alanine (R05630, EC 2.7.8.13). Catalysed by phospho-N-acetylmuramoyl-pentapeptide-transferase: mraY.
Undecaprenyl-diphospho-N-acetylmuramoyl-L-alanyl-D-glutamyl-meso-2,6-diaminopimeloyl-D-alanyl-D-alanine => Undecaprenyl-diphospho-N-acetylmuramoyl-(N-acetylglucosamine)-L-alanyl-D-glutamyl-meso-2,6-diaminopimeloyl-D-alanyl-D-alanine. Undecaprenyl-diphospho-N-acetylmuramoyl-L-alanyl-D-glutamyl-meso-2,6-diaminopimeloyl-D-alanyl-D-alanine + UDP-N-acetyl-alpha-D-glucosamine <=> Undecaprenyl-diphospho-N-acetylmuramoyl-(N-acetylglucosamine)-L-alanyl-D-glutamyl-meso-2,6-diaminopimeloyl-D-alanyl-D-alanine + UDP (R05032, EC 2.4.1.227). Catalysed by UDP-N-acetylglucosamine--N-acetylmuramyl-(pentapeptide) pyrophosphoryl-undecaprenol N-acetylglucosamine transferase: murG.
UDP-N-acetyl-3-(1-carboxyvinyl)-D-glucosamine => UDP-N-acetylmuramate. UDP-N-acetylmuramate + NADP+ <=> UDP-N-acetyl-3-(1-carboxyvinyl)-D-glucosamine + NADPH + H+ (R03192, EC 1.3.1.98). Catalysed by UDP-N-acetylmuramate dehydrogenase: murB.
D-Alanine <=> D-Alanyl-D-alanine. ATP + 2 D-Alanine <=> ADP + Orthophosphate + D-Alanyl-D-alanine (R01150, EC 6.3.2.4). Catalysed by D-alanine-D-alanine ligase: ddl (PCC7821_02660).
trans,trans-Farnesyl diphosphate => di-trans,poly-cis-Undecaprenyl diphosphate. trans,trans-Farnesyl diphosphate + 8 Isopentenyl diphosphate <=> di-trans,poly-cis-Undecaprenyl diphosphate + 8 Diphosphate (R06447, EC 2.5.1.31). Catalysed by undecaprenyl diphosphate synthase: uppS (PCC7821_04156).
di-trans,poly-cis-Undecaprenyl diphosphate => di-trans,poly-cis-Undecaprenyl phosphate. di-trans,poly-cis-Undecaprenyl diphosphate + H2O <=> di-trans,poly-cis-Undecaprenyl phosphate + Orthophosphate (R05627, EC 3.6.1.27). Catalysed by undecaprenyl-diphosphatase: uppP (PCC7821_02714).

Other genes on the map:
pbpF (PCC7821_04700): Penicillin-binding protein 1F [K05366; EC 2.4.99.28, 3.4.16.4]
pbpG (PCC7821_04812): Penicillin-binding protein 2D [K05366; EC 2.4.99.28, 3.4.16.4]
mrcA (PCC7821_04710): Penicillin-binding protein 1A [K05367; EC 2.4.99.28]
ftsW (PCC7821_00849): putative peptidoglycan glycosyltransferase FtsW [K03588; EC 2.4.99.28]
mrdB (PCC7821_01389): Peptidoglycan glycosyltransferase MrdB [K05837; EC 2.4.99.28]
mrdA (PCC7821_03747): Peptidoglycan D,D-transpeptidase MrdA [K05515; EC 3.4.16.4]
mrdA (PCC7821_04461): Peptidoglycan D,D-transpeptidase MrdA [K05515; EC 3.4.16.4]
ftsI (PCC7821_00181): Peptidoglycan D,D-transpeptidase FtsI homolog [K03587; EC 3.4.16.4]
pscA (PCC7821_02260): Penicillin-sensitive carboxypeptidase [K07259; EC 3.4.16.4, 3.4.21.-]
yodJ (PCC7821_03382): Putative carboxypeptidase YodJ [K07260; EC 3.4.17.14]
